L-glutamate biosynthesis via GLT pathway in Adineta ricciae

Class: Amino-acid biosynthesis. Proteins placed by automatic annotation (unreviewed entries).

Sub-pathway: L-glutamate from 2-oxoglutarate and L-glutamine (NAD(+) route)
Step 1 of 1: glutamate synthase (NADH) (EC 1.4.1.14). Genes: XAT740_LOCUS54046 (A0A816E5A0)
  2 L-glutamate + NAD(+) = L-glutamine + 2-oxoglutarate + NADH + H(+) [RHEA:13753]
